Pathway: Polycyclic aromatic hydrocarbon degradation - Massilia sp. WG5
KEGG pathway masw00624
Organism: Massilia sp. WG5 (Prokaryotes > Bacteria > Betaproteobacteria > Massilia)
Derived from the reference map by orthology, which does not show that the pathway is active here.
Class: Metabolism > Xenobiotics biodegradation and metabolism

## Phthalate degradation, phthalate => protocatechuate (module M00623, complete in this genome)
1) Phthalate => cis-4,5-Dihydroxycyclohexa-1(6),2-diene-1,2-dicarboxylate. Phthalate + Oxygen + NADH + H+ <=> cis-4,5-Dihydroxycyclohexa-1(6),2-diene-1,2-dicarboxylate + NAD+ (R03630, EC 1.14.12.7). Catalysed by phthalate 4,5-dioxygenase: AM586_27410, AM586_27690, AM586_27625; phthalate 4,5-dioxygenase reductase component: AM586_27430, AM586_27670, AM586_27605.
2) cis-4,5-Dihydroxycyclohexa-1(6),2-diene-1,2-dicarboxylate => 4,5-Dihydroxyphthalate. cis-4,5-Dihydroxycyclohexa-1(6),2-diene-1,2-dicarboxylate + NAD+ <=> 4,5-Dihydroxyphthalate + NADH + H+ (R05275, EC 1.3.1.64). Catalysed by phthalate 4,5-cis-dihydrodiol dehydrogenase: AM586_27600, AM586_27665, AM586_27435.
3) 4,5-Dihydroxyphthalate => 3,4-Dihydroxybenzoate. 4,5-Dihydroxyphthalate <=> 3,4-Dihydroxybenzoate + CO2 (R01635, EC 4.1.1.55). Catalysed by 4,5-dihydroxyphthalate decarboxylase: AM586_27415, AM586_27620, AM586_27685.

## Further reactions
* 3,4-Dihydroxybenzoate => 3-Carboxy-cis,cis-muconate. 3,4-Dihydroxybenzoate + Oxygen <=> 3-Carboxy-cis,cis-muconate (R01631, EC 1.13.11.3). Catalysed by protocatechuate 3,4-dioxygenase, alpha subunit: AM586_11635; protocatechuate 3,4-dioxygenase, beta subunit: AM586_11640.
* 4-Hydroxyphthalate => 3-Hydroxybenzoate. 4-Hydroxyphthalate <=> 3-Hydroxybenzoate + CO2 (R05375, EC 4.1.1.55). Catalysed by 4,5-dihydroxyphthalate decarboxylase: AM586_27415, AM586_27620, AM586_27685.
* Fluorene => Fluoren-9-ol. Fluorene + Oxygen + NADH + H+ <=> Fluoren-9-ol + NAD+ + H2O (R05422, EC 1.14.12.12). Catalysed by naphthalene 1,2-dioxygenase ferredoxin component: AM586_27400; naphthalene 1,2-dioxygenase subunit alpha: AM586_27555.
* Fluorene => (+)-(3S,4R)-cis-3,4-Dihydroxy-3,4-dihydrofluorene. Fluorene + Oxygen + NADH + H+ <=> (+)-(3S,4R)-cis-3,4-Dihydroxy-3,4-dihydrofluorene + NAD+ (R05423, EC 1.14.12.12). Catalysed by naphthalene 1,2-dioxygenase ferredoxin component: AM586_27400; naphthalene 1,2-dioxygenase subunit alpha: AM586_27555.
* Anthracene => Anthracene-cis-1,2-dihydrodiol. Anthracene + Oxygen + NADH + H+ <=> Anthracene-cis-1,2-dihydrodiol + NAD+ (R07704, EC 1.14.12.12). Catalysed by naphthalene 1,2-dioxygenase ferredoxin component: AM586_27400; naphthalene 1,2-dioxygenase subunit alpha: AM586_27555.
* Benzo[a]pyrene => Benzo[a]pyrene-cis-9,10-dihydrodiol. Benzo[a]pyrene + Oxygen + NADH + H+ <=> Benzo[a]pyrene-cis-9,10-dihydrodiol + NAD+ (R09159, EC 1.14.12.12). Catalysed by naphthalene 1,2-dioxygenase ferredoxin component: AM586_27400; naphthalene 1,2-dioxygenase subunit alpha: AM586_27555.

## Modules complete in this genome
* Phthalate degradation, phthalate => protocatechuate (M00623)
